Organism: Brassica rapa
Source: MapMan bin assignment (PLAZA 5.0)

Genes assigned to this bin (1):
- BraA03t10546Z

MapMan bin: Photosynthesis > photophosphorylation > chlororespiration > NADH dehydrogenase-like (NDH) complex > subcomplex A > component NdhN
Identifier: 1.1.8.1.2.7
Parent bin: Photosynthesis > photophosphorylation > chlororespiration > NADH dehydrogenase-like (NDH) complex > subcomplex A
